Isopentenyl diphosphate biosynthesis via DXP pathway in Cetobacterium somerae ATCC BAA-474

Class: Isoprenoid biosynthesis. Proteins placed by automatic annotation (unreviewed entries).

Sub-pathway: isopentenyl diphosphate from 1-deoxy-D-xylulose 5-phosphate
Step 1 of 6: 1-deoxy-D-xylulose-5-phosphate reductoisomerase (EC 1.1.1.267). Genes: dxr (HMPREF0202_00374, U7VFX7)
  2-C-methyl-D-erythritol 4-phosphate + NADP(+) = 1-deoxy-D-xylulose 5-phosphate + NADPH + H(+) [RHEA:13717]
Step 2 of 6: 2-C-methyl-D-erythritol 4-phosphate cytidylyltransferase (EC 2.7.7.60). Genes: ispD (HMPREF0202_01504, U7VB36)
  2-C-methyl-D-erythritol 4-phosphate + CTP + H(+) = 4-CDP-2-C-methyl-D-erythritol + diphosphate [RHEA:13429]
Step 3 of 6: 4-(cytidine 5'-diphospho)-2-C-methyl-D-erythritol kinase (EC 2.7.1.148). Genes: ispE (HMPREF0202_00445, U7VD06)
  4-CDP-2-C-methyl-D-erythritol + ATP = 4-CDP-2-C-methyl-D-erythritol 2-phosphate + ADP + H(+) [RHEA:18437]
Step 4 of 6: 2-C-methyl-D-erythritol 2,4-cyclodiphosphate synthase (EC 4.6.1.12). Genes: ispF (HMPREF0202_00966, U7VBL9)
  4-CDP-2-C-methyl-D-erythritol 2-phosphate = 2-C-methyl-D-erythritol 2,4-cyclic diphosphate + CMP [RHEA:23864]
Step 5 of 6: (E)-4-hydroxy-3-methylbut-2-enyl-diphosphate synthase (flavodoxin) (EC 1.17.7.3). Genes: ispG (HMPREF0202_01666, U7VA87)
  (2E)-4-hydroxy-3-methylbut-2-enyl diphosphate + oxidized [flavodoxin] + H2O + 2 H(+) = 2-C-methyl-D-erythritol 2,4-cyclic diphosphate + reduced [flavodoxin] [RHEA:43604]
Step 6 of 6: 4-hydroxy-3-methylbut-2-enyl diphosphate reductase (EC 1.17.7.4). Genes: ispH (HMPREF0202_00704, U7VC95)
  dimethylallyl diphosphate + 2 oxidized [2Fe-2S]-[ferredoxin] + H2O = (2E)-4-hydroxy-3-methylbut-2-enyl diphosphate + 2 reduced [2Fe-2S]-[ferredoxin] + 2 H(+) [RHEA:24825]
  isopentenyl diphosphate + 2 oxidized [2Fe-2S]-[ferredoxin] + H2O = (2E)-4-hydroxy-3-methylbut-2-enyl diphosphate + 2 reduced [2Fe-2S]-[ferredoxin] + 2 H(+) [RHEA:24488]
